L-valine biosynthesis in Brucella oryzae

Class: Amino-acid biosynthesis. Proteins placed by automatic annotation (unreviewed entries).

Sub-pathway: L-valine from pyruvate
Step 1 of 4: acetolactate synthase (EC 2.2.1.6). Genes: C3731_12210 (A0A2S7IZD6), C3731_12215 (A0A2S7IZJ5)
  2 pyruvate + H(+) = (2S)-2-acetolactate + CO2 [RHEA:25249]
Step 2 of 4: ketol-acid reductoisomerase (NADP(+)) (EC 1.1.1.86); ketol-acid reductoisomerase [NAD(P)(+)] (EC 1.1.1.383). Genes: ilvC (C3731_12160, A0A2S7IZC6)
  (2R)-2,3-dihydroxy-3-methylbutanoate + NADP(+) = (2S)-2-acetolactate + NADPH + H(+) [RHEA:22068]
  (2R,3R)-2,3-dihydroxy-3-methylpentanoate + NADP(+) = (S)-2-ethyl-2-hydroxy-3-oxobutanoate + NADPH + H(+) [RHEA:13493]
Step 3 of 4: dihydroxy-acid dehydratase (EC 4.2.1.9). Genes: ilvD (C3731_18780, A0A2S7IVN1)
  (2R)-2,3-dihydroxy-3-methylbutanoate = 3-methyl-2-oxobutanoate + H2O [RHEA:24809]
  (2R,3R)-2,3-dihydroxy-3-methylpentanoate = (S)-3-methyl-2-oxopentanoate + H2O [RHEA:27694]
Step 4 of 4: branched-chain-amino-acid transaminase (EC 2.6.1.42). Genes: ilvE (C3731_12670, A0A2S7IYT3)
  L-valine + 2-oxoglutarate = 3-methyl-2-oxobutanoate + L-glutamate [RHEA:24813]
  L-isoleucine + 2-oxoglutarate = (S)-3-methyl-2-oxopentanoate + L-glutamate [RHEA:24801]
  L-leucine + 2-oxoglutarate = 4-methyl-2-oxopentanoate + L-glutamate [RHEA:18321]
